# Vesicle trafficking > post-Golgi trafficking > vesicle tethering > TRAPP-II complex-specific components > component TRAPPC13

Organism: Arabidopsis thaliana
Source: MapMan bin assignment (PLAZA 5.0)

Genes assigned to this bin (1):
- AT2G47960 (trafficking protein particle complex subunit-like protein)

Identifier: 22.3.4.6.4
Parent bin: Vesicle trafficking > post-Golgi trafficking > vesicle tethering > TRAPP-II complex-specific components
